Galactose metabolism in Cognatiyoonia sediminum

Class: Carbohydrate metabolism. Proteins placed by automatic annotation (unreviewed entries).

Member: UDP-glucose 4-epimerase (EC 5.1.3.2). Genes: SAMN05444003_2809 (A0A1M5S1T3)
  UDP-alpha-D-glucose = UDP-alpha-D-galactose [RHEA:22168]
